Phosphatidylinositol phosphate biosynthesis in Nonomuraea pusilla

Class: Phospholipid metabolism. Proteins placed by automatic annotation (unreviewed entries).

Member. Genes: SAMN05660976_07257 (A0A1H8FEG7)
  a CDP-1,2-diacyl-sn-glycerol + 1D-myo-inositol 3-phosphate = a 1,2-diacyl-sn-glycero-3-phospho-(1D-myo-inositol-3-phosphate) + CMP + H(+) [RHEA:60504]
  1,2-di-(9Z-octadecenoyl)-sn-glycero-3-cytidine-5'-diphosphate + 1D-myo-inositol 3-phosphate = 1,2-di-(9Z-octadecenoyl)-sn-glycero-3-phospho-(1D-myo-inositol-3-phosphate) + CMP + H(+) [RHEA:61216]
